Proqueforti (Penicillium-GEMs), a genome-scale metabolic model of Penicillium roqueforti: subsystems with one or two reactions (part 3 of 4)
The model file names no subsystems; reactions are grouped by the subsystem or pathway that their identifiers have in BiGG, VMH, KEGG or MetaCyc, so a group may be only a fragment of its pathway.

pyrimidine nucleobases salvage I
- 5-phospho-alpha-D-ribose 1-diphosphate + uracil => diphosphate + UMP in the CCO-CYTOSOL. no name URACIL-PRIBOSYLTRANS-ENZRXN, encoded by LCP9604111_1579.

Methane metabolism
- S-(hydroxymethyl)glutathione + NAD+ <=> S-formylglutathione + H+ + NADH in the CCO-CYTOSOL. no name RXN0-276, encoded by LCP9604111_8823.

aromatic  glucosinolate activation
- 2-benzyl-thiohydroximate-O-sulfate => benzylthiocyanate + sulfate in the CCO-CYTOSOL. no name ENZRXN-18542, encoded by PROQFM164_S01g000844 or PROQFM164_S03g000727.
- 2-benzyl-thiohydroximate-O-sulfate => sulfate + S0 + phenylacetonitrile in the CCO-CYTOSOL. no name ENZRXN-25270, encoded by PROQFM164_S01g000844 or PROQFM164_S03g000727.

formaldehyde oxidation IV (thiol-independent)
- NAD+ + H2O + formaldehyde => 2 H+ + NADH + formate in the CCO-CYTOSOL. no name ENZRXN-4223, encoded by PROQFM164_S04g000971.

bassianin and desmethylbassianin biosynthesis
- 10-methyl-3-oxo-4,6,8-dodecatrienoyl-[acp] + ATP + L-tyrosine => predesmethylbassianin A + AMP + 2 H+ + diphosphate + a holo-[acyl-carrier protein] in the CCO-CYTOSOL. no name ENZRXN-23164, encoded by PROQFM164_S06g000373.
- 2 S-adenosyl-L-methionine + 8 H+ + 5 NADPH + acetyl-CoA + a holo-[acyl-carrier protein] + 5 malonyl-CoA => 4 H2O + 5 NADP+ + 6 CoA + 2 S-adenosyl-L-homocysteine + 5 CO2 + 8,10-dimethyl-3-oxo-4,6,8-dodecatrienoyl-[acp] in the CCO-CYTOSOL. no name ENZRXN-23166, encoded by PROQFM164_S01g000072 or PROQFM164_S01g002435 or LCP9604111_8605 or LCP9604111_426.

UDP-N-acetyl-D-galactosamine biosynthesis II
- D-glucosamine 6-phosphate + acetyl-CoA => N-acetyl-D-glucosamine 6-phosphate + H+ + CoA in the CCO-CYTOSOL. no name ENZRXNQT-9496, encoded by gup1.
- N-acetyl-D-glucosamine 6-phosphate <=> N-acetyl-alpha-D-glucosamine 1-phosphate in the CCO-CYTOSOL. no name ENZRXN-14036, encoded by PROQFM164_S03g001818.

superpathway of acetate utilization and formation
- acetate + ATP + CoA => diphosphate + acetyl-CoA + AMP in the CCO-CYTOSOL. no name ENZRXN-14534, encoded by LCP9604111_3747.
- ATP + acetate <=> acetyl phosphate + ADP in the CCO-CYTOSOL. no name ENZRXN-481, encoded by LCP9604111_2716.

tRNA splicing I
- NAD+ + a 2'-phospho-[ligated tRNA] => a spliced tRNA + ADP ribose 1'',2''-cyclic phosphate + nicotinamide in the CCO-CYTOSOL. no name ENZRXN-18593, encoded by LCP9604111_3010.
- H2O + ADP ribose 1''-phosphate => phosphate + ADP-D-ribose in the CCO-CYTOSOL. no name ENZRXN-18595, encoded by PROQFM164_S08g000058.

Phenylalanine, tyrosine and tryptophan biosynthesis
- NADP+ + prephenate <=> NADPH + CO2 + 4-hydroxyphenylpyruvate in the CCO-CYTOSOL. no name PREPHENATE-DEHYDROGENASE-NADP+-RXN, encoded by PROQFM164_S01g001460.

sulfate activation for sulfonation
- adenosine 5'-phosphosulfate + ATP => ADP + H+ + 3'-phosphoadenylyl-sulfate in the CCO-CYTOSOL. no name ENZRXN-12665, encoded by LCP9604111_7854.

cyanate degradation
- H2O + CO2 => H+ + hydrogencarbonate in the CCO-CYTOSOL. no name ENZRXN-23538, no gene assigned.
- cyanate + H+ + hydrogencarbonate => CO2 + carbamate in the CCO-CYTOSOL. carbamate hydro-lyase, encoded by cyn1.

pentalenolactone biosynthesis
- oxygen + NADPH + H+ + 1-deoxy-11-oxopentalenate => H2O + pentalenolactone D + NADP+ in the CCO-CYTOSOL. no name ENZRXN-19594, encoded by LCP9604111_8091.

ethanol degradation I
- NAD+ + ethanol <=> acetaldehyde + H+ + NADH in the CCO-CYTOSOL. no name ALCOHOL-DEHYDROG-ENZRXN, encoded by PROQFM164_S02g001891 or LCP9604111_8960.

anhydromuropeptides recycling II
- H2O + N-acetyl-beta-D-glucosamine(anhydrous)-N-acetylmuramate => 1,6-anhydro-N-acetyl-beta-muramate + N-acetyl-beta-D-glucosamine in the CCO-CYTOSOL. no name ENZRXN0-6373, encoded by PROQFM164_S03g000604.
- H2O + ATP + 1,6-anhydro-N-acetyl-beta-muramate => ADP + H+ + N-acetyl-beta-muramate 6-phosphate in the CCO-CYTOSOL. no name ENZRXN0-5901, encoded by PROQFM164_S04g000131.

phytol degradation
- NAD+ + phytol => phytenal + H+ + NADH in the CCO-CYTOSOL. phytol dehydrogenase, encoded by LCP9604111_1283 or LCP9604111_8960.
- H2O + NAD+ + phytenal => phytenate + 2 H+ + NADH in the CCO-CYTOSOL. no name ENZRXN66-19597, encoded by PROQFM164_S01g001147 or LCP9604111_2517.

L-arabinose degradation I
- L-ribulose + ATP => L-ribulose 5-phosphate + H+ + ADP in the CCO-CYTOSOL. no name RIBULOKIN-ENZRXN, encoded by PROQFM164_S01g000526 or PROQFM164_S02g002213.
- L-ribulose 5-phosphate => D-xylulose 5-phosphate in the CCO-CYTOSOL. no name ENZRXN0-722, encoded by LCP9604111_8024.

nitrate reduction V (assimilatory)
- H+ + nitrate + NADPH => H2O + nitrite + NADP+ in the CCO-CYTOSOL. no name ENZRXN-14313, encoded by niaD.
- 3 NAD(P)H + nitrite + 5 H+ => 2 H2O + 3 NAD(P)+ + ammonium in the CCO-CYTOSOL. no name ENZRXN-13241, encoded by PROQFM164_S01g002507.

Starch and sucrose metabolism
- isomaltose + H2O => alpha-D-glucopyranose + D-glucopyranose in the CCO-CYTOSOL. no name ENZRXN66-189, encoded by PROQFM164_S02g000754 or LCP9604111_90 or PROQFM164_S05g000255 or PROQFM164_S06g000400.

thio-molybdenum cofactor biosynthesis
- a reduced electron acceptor + MoO2-molybdopterin cofactor + L-cysteine => thio-molybdenum cofactor + an oxidized electron acceptor + L-alanine + H2O in the CCO-CYTOSOL. no name ENZRXN-13285, encoded by PROQFM164_S03g000401.

glycine biosynthesis IV
- L-threonine => acetaldehyde + glycine in the CCO-CYTOSOL. no name ENZRXN-13666, encoded by PROQFM164_S02g003346 or LCP9604111_3710.

superpathway of L-arginine, putrescine, and 4-aminobutanoate degradation
- 4-aminobutanal + NAD+ + H2O => 4-aminobutanoate + 2 H+ + NADH in the CCO-CYTOSOL. no name ENZRXN-11889, encoded by PROQFM164_S03g000997.
- H2O + agmatine => urea + putrescine in the CCO-CYTOSOL. no name ENZRXN-1601, encoded by PROQFM164_S05g000146 or LCP9604111_6983.

mannitol cycle
- D-mannitol + NAD+ => NADH + H+ + keto-D-fructose in the CCO-CYTOSOL. no name ENZRXN-18621, encoded by LCP9604111_9649.

phosphatidylglycerol degradation
- H2O + an L-1-phosphatidyl-sn-glycerol => H+ + sn-glycerol 3-phosphate + a 1,2-diacyl-sn-glycerol in the CCO-CYTOSOL. phosphatidylglycerol phospholipase C activity, encoded by LCP9604111_8816.

m-cresol degradation
- 3-hydroxybenzoate + NADH + oxygen + H+ => H2O + NAD+ + gentisate in the CCO-CYTOSOL. no name ENZRXN-3114, encoded by PROQFM164_S01g002855 or PROQFM164_S03g001255.
- 3-hydroxybenzoate + H+ + NADPH + oxygen => NADP+ + H2O + protocatechuate in the CCO-CYTOSOL. no name ENZRXN-3113, encoded by LCP9604111_3848.

phenylethanol biosynthesis
- oxygen + H+ + H2O + L-phenylalanine => CO2 + ammonium + phenylacetaldehyde + hydrogen peroxide in the CCO-CYTOSOL. phenylaldehyde synthase, encoded by PROQFM164_S01g000061.

Pentose and glucuronate interconversions
- D-arabitol + NADP+ <=> H+ + NADPH + D-xylulose in the CCO-CYTOSOL. no name RXN-7971, encoded by LCP9604111_1308.
- H+ + NADH + aldehydo-D-galacturonate => NAD+ + aldehydo-L-galactonate in the CCO-CYTOSOL. no name ENZRXN-17738, encoded by LCP9604111_2702.

pyrimidine ribonucleosides salvage I
- ATP + uridine => UMP + H+ + ADP in the CCO-CYTOSOL. no name ENZRXN66-488, encoded by PROQFM164_S05g000133.

4-toluenecarboxylate degradation
- 4-carboxybenzyl alcohol + NAD+ => H+ + NADH + 4-carboxybenzaldehyde in the CCO-CYTOSOL. no name ENZRXN-2141, encoded by LCP9604111_5476.

homofuraneol biosynthesis
- H+ + NADPH + (2E)-2-ethylidene-4-hydroxy-5-methyl-3(2H)-furanone => NADP+ + homofuraneol in the CCO-CYTOSOL. no name ENZRXN-15112, encoded by LCP9604111_9219.

L-cysteine biosynthesis IX (Trichomonas vaginalis)
- NAD+ + 3-phospho-D-glycerate => H+ + NADH + 3-phospho-hydroxypyruvate in the CCO-CYTOSOL. no name ENZRXN66-448, encoded by LCP9604111_1584.
- 3-phospho-hydroxypyruvate + L-glutamate => 2-oxoglutarate + 3-phospho-L-serine in the CCO-CYTOSOL. no name ENZRXN66-1443, encoded by LCP9604111_9030.

Arginine and proline metabolism
- L-proline + oxygen + 2-oxoglutarate => CO2 + trans-4-hydroxy-L-proline + succinate in the CCO-CYTOSOL. proline,2-oxoglutarate-4-dioxygenase (cis-4-hydroxy-L-proline), encoded by PROQFM164_S03g000687.

Phenylpropanoid biosynthesis
- CoA + 4-coumarate + ATP => 4-coumaroyl-CoA + diphosphate + AMP in the CCO-CYTOSOL. no name ENZRXN-2044, encoded by LCP9604111_8540 or PROQFM164_S01g002396 or PROQFM164_S02g001552.
- H+ + 4-coumarate <=> 4-vinylphenol + CO2 in the CCO-CYTOSOL. no name ENZRXN-23592, encoded by PROQFM164_S05g000853.

choline-O-sulfate degradation
- H2O + choline sulfate => choline + H+ + sulfate in the CCO-CYTOSOL. no name ENZRXN-521, encoded by LCP9604111_5243.

C4 photosynthetic carbon assimilation cycle, NAD-ME type
- L-aspartate + 2-oxoglutarate <=> L-glutamate + oxaloacetate in the CCO-CYTOSOL. no name ENZRXN-20870, encoded by LCP9604111_7734.

solasodine glycosylation
- UDP-alpha-D-glucose + a sterol => H+ + a sterol 3-beta-D-glucoside + UDP in the CCO-CYTOSOL. no name ENZRXN-18691, encoded by PROQFM164_S03g000753.
- UDP-alpha-D-glucose + solasodine => solasodine 3-O-beta-D-glucoside + H+ + UDP in the CCO-CYTOSOL. UDP-glucose:sterol 3-O-beta-D-glucosyltransferase, encoded by PROQFM164_S01g003523 or PROQFM164_S02g003249 or PROQFM164_S06g000194.

leukotriene biosynthesis
- H2O + leukotriene A4 => leukotriene B4 in the CCO-CYTOSOL. no name ENZRXN66-1849, encoded by LCP9604111_4115.

emetine biosynthesis
- 6-O-methyl-N-deacetylisoipecoside + H2O => 6-O-methyl-N-deacetylisoipecoside aglycon + D-glucopyranose in the CCO-CYTOSOL. no name ENZRXN-21005, encoded by PROQFM164_S03g001017.

betalamic acid biosynthesis
- L-dopa + oxygen => 4,5-seco-dopa + H+ in the CCO-CYTOSOL. no name ENZRXN0-8311, encoded by LCP9604111_4451.

methanol oxidation to formaldehyde II
- NAD+ + methanol => H+ + NADH + formaldehyde in the CCO-CYTOSOL. no name ENZRXN-23441, encoded by LCP9604111_1283 or LCP9604111_8960.

lipoate biosynthesis and incorporation III (Bacillus)
- a [lipoyl-carrier protein] N6-octanoyl-L-lysine + 2 S-adenosyl-L-methionine + 2 a sulfurated + 2 a reduced [2Fe-2S] ferredoxin => a [lipoyl-carrier protein]-N6-lipoyl-L-lysine + 2 5'-deoxyadenosine + 2 an oxidized [2Fe-2S] ferredoxin + 2 an unsulfurated + 2 L-methionine in the CCO-CYTOSOL. no name ENZRXN0-1087, encoded by LCP9604111_197.

glutathione-mediated detoxification I
- RX + glutathione => a glutathione-toxin conjugate + HX in the CCO-CYTOSOL. no name ENZRXN-14295, encoded by PROQFM164_S02g001773 or LCP9604111_9433 or LCP9604111_7399.

anthranilate degradation II (aerobic)
- 2 H+ + oxygen + anthraniloyl-CoA + 2 NAD(P)H => H2O + 2 NAD(P)+ + 2-amino-5-oxocyclohex-1-enecarboxyl-CoA in the CCO-CYTOSOL. no name ENZRXN-15579, encoded by LCP9604111_6582 or LCP9604111_4786.

fusicoccin A biosynthesis
- oxygen + 2-oxoglutarate + fusicocca-2,10(14)-diene-8beta,16-diol => succinate + 8beta-hydroxyfusicocca-1,10(14)-diene-16-al + H2O + CO2 in the CCO-CYTOSOL. no name ENZRXN-22891, encoded by PROQFM164_S02g000983 or LCP9604111_8423.
- NAD(P)H + 8beta-hydroxyfusicocca-1,10(14)-diene-16-al + H+ => fusicocca-1,10(14)-diene-8beta,16-diol + NAD(P)+ in the CCO-CYTOSOL. 8beta-hydroxyfusicocca-1,10(14)-dien-16-al reductase, encoded by PROQFM164_S02g002394 or PROQFM164_S03g001107.

arsenate detoxification III (mycothiol)
- arsenate + mycothiol => H2O + mycothiol-arsenate conjugate in the CCO-CYTOSOL. no name ENZRXN-17404, encoded by PROQFM164_S02g000620 or PROQFM164_S05g000095.

urea degradation II
- urea + 2 H+ + H2O => 2 ammonium + CO2 in the CCO-CYTOSOL. no name ENZRXN-1448, encoded by PROQFM164_S01g000263.

6-gingerol analog biosynthesis (engineered)
- trans-oct-2-enoyl-CoA + H2O => (R)-3-hydroxyoctanoyl-CoA in the CCO-CYTOSOL. no name RXN-14276, encoded by echA.
- NAD+ + (R)-3-hydroxyoctanoyl-CoA => NADH + H+ + 3-oxooctanoyl-CoA in the CCO-CYTOSOL. no name RXN-14275, encoded by LCP9604111_8329.

L-alanine biosynthesis I
- 2-oxoglutarate + L-valine <=> 3-methyl-2-oxobutanoate + L-glutamate in the CCO-CYTOSOL. no name ENZRXN-12069, encoded by PROQFM164_S01g001225 or PROQFM164_S01g002424 or PROQFM164_S01g001845.

glutathione biosynthesis
- ATP + L-glutamate + L-cysteine => ADP + H+ + phosphate + gamma-L-glutamyl-L-cysteine in the CCO-CYTOSOL. no name ENZRXN-10161, encoded by PROQFM164_S01g002133.
- gamma-L-glutamyl-L-cysteine + glycine + ATP => glutathione + H+ + ADP + phosphate in the CCO-CYTOSOL. no name ENZRXN-10142, encoded by LCP9604111_5550.

very long chain fatty acid biosynthesis I
- H+ + NADPH + a very-long-chain trans-2,3-dehydroacyl-CoA => a very-long-chain 2,3,4-saturated fatty acyl CoA + NADP+ in the CCO-CYTOSOL. no name ENZRXN-20298, encoded by PROQFM164_S05g000427.

superpathway of cytosolic glycolysis (plants), pyruvate dehydrogenase and TCA cycle
- CoA + NAD+ + 2-oxoglutarate => succinyl-CoA + NADH + CO2 in the CCO-CYTOSOL. 2-oxoglutarate dehydrogenase complex, encoded by (LCP9604111_6921) and (LCP9604111_331) and (kgd1).

Valine, leucine and isoleucine biosynthesis
- (S)-2-aceto-2-hydroxybutanoate <=> (R)-3-hydroxy-3-methyl-2-oxopentanoate in the CCO-CYTOSOL. no name ENZRXN-17276, encoded by PROQFM164_S01g002070 or LCP9604111_1734.

dehydroscoulerine biosynthesis
- H+ + oxygen + (S)-scoulerine + an oxidized electron acceptor => hydrogen peroxide + dehydroscoulerine + a reduced electron acceptor in the CCO-CYTOSOL. reticuline oxidase, encoded by PROQFM164_S01g000466 or PROQFM164_S03g001058.

4-toluenesulfonate degradation I
- 4-sulfobenzyl alcohol + NAD+ => H+ + NADH + 4-sulfobenzaldehyde in the CCO-CYTOSOL. no name ENZRXN-2061, encoded by LCP9604111_5476.
- NAD+ + H2O + 4-sulfobenzaldehyde => 2 H+ + 4-sulfobenzoate + NADH in the CCO-CYTOSOL. no name ENZRXN-2081, encoded by LCP9604111_5476.

D-arabinose degradation I
- H2O + NAD+ + glycolaldehyde => glycolate + 2 H+ + NADH in the CCO-CYTOSOL. no name GLYCOLALD-DEHYDROG-ENZRXN, encoded by PROQFM164_S03g000997.

Glycerophospholipid metabolism
- H2O + acetylcholine => H+ + choline + acetate in the CCO-CYTOSOL. no name ENZRXN-19571, encoded by LCP9604111_6294 or PROQFM164_S01g002135.

D-serine metabolism
- D-serine => 2-aminoprop-2-enoate + H+ + H2O in the CCO-CYTOSOL. no name DSERDEAM-ENZRXN, encoded by LCP9604111_753.

nicotinate degradation III
- (R)-3-methylitaconate => dimethylmaleate in the CCO-CYTOSOL. no name ENZRXN-12095, encoded by PROQFM164_S01g002606.

myo-, chiro- and scyllo-inositol degradation
- NAD+ + scyllo-inositol <=> H+ + NADH + scyllo-inosose in the CCO-CYTOSOL. iolx, encoded by PROQFM164_S01g000281 or LCP9604111_8535.

ethylene biosynthesis I (plants)
- L-methionine + H2O + ATP => phosphate + diphosphate + S-adenosyl-L-methionine in the CCO-CYTOSOL. no name ENZRXN-8789, encoded by LCP9604111_8638.
- S-adenosyl-L-methionine => 1-aminocyclopropane-1-carboxylate + S-methyl-5'-thioadenosine + H+ in the CCO-CYTOSOL. no name ENZRXN-16861, encoded by gliI.

aflatoxins B2 and G2 biosynthesis
- dihydrodemethylsterigmatocystin + S-adenosyl-L-methionine => S-adenosyl-L-homocysteine + dihydrosterigmatocystin + H+ in the CCO-CYTOSOL. no name ENZRXN-15081, encoded by PROQFM164_S03g000431.
- 8-O-methyldihydrosterigmatocystin + 2 H+ + 2 NADPH + 2 oxygen => methanol + aflatoxin B2 + CO2 + H2O + 2 NADP+ in the CCO-CYTOSOL. no name ENZRXN-15084, encoded by PROQFM164_S14g000015.

sphingosine and sphingosine-1-phosphate metabolism
- NADPH + H+ + trans-hexadec-2-enoyl-CoA => palmitoyl-CoA + NADP+ in the CCO-CYTOSOL. no name RXN-14194, encoded by PROQFM164_S01g001201.
- NAD+ + H2O + (2E)-hexadecenal <=> (2E)-hexadecenoate + NADH + 2 H+ in the CCO-CYTOSOL. no name ENZRXN-23857, encoded by PROQFM164_S01g001147.

3-(4-sulfophenyl)butanoate degradation
- H2O + 4-sulfophenyl acetate => H+ + 4-sulfophenol + acetate in the CCO-CYTOSOL. no name ENZRXN-22916, encoded by LCP9604111_8983.

glutathione-peroxide redox reactions
- glutathione disulfide + NADPH + H+ => NADP+ + 2 glutathione in the CCO-CYTOSOL. no name GLUTATHIONE-REDUCT-NADPH-ENZRXN, encoded by PROQFM164_S11g000063.

formate to nitrite electron transfer
- an oxidized c-type cytochrome [CCO-OUT] + a menaquinol [CCO-CYTOSOL] => 2 H+ [CCO-IN] + a reduced c-type cytochrome [CCO-OUT] + a menaquinone [CCO-CYTOSOL]. menaquinol-cytochrome c reductase, encoded by rip1.

Polycyclic aromatic hydrocarbon degradation
- H+ + 4,5-dihydroxyphthalate <=> CO2 + protocatechuate in the CCO-CYTOSOL. no name _45-DIHYDROXYPHTHALATE-DECARBOXYLASE-RXN, encoded by PROQFM164_S08g000008.

reductive TCA cycle I
- ATP + CoA + citrate => phosphate + acetyl-CoA + oxaloacetate + ADP in the CCO-CYTOSOL. no name ENZRXN-12738, encoded by PROQFM164_S02g001534.

histamine degradation
- histamine + H2O + oxygen => ammonium + hydrogen peroxide + imidazole acetaldehyde in the CCO-CYTOSOL. no name ENZRXN-16137, encoded by LCP9604111_1719.

guadinomine B biosynthesis
- oxygen + 6-dehydroguadinomine B + 2-oxoglutarate => CO2 + guadinomine B + succinate in the CCO-CYTOSOL. GdnI, encoded by LCP9604111_262.

Limonene and pinene degradation
- perillyl aldehyde + NAD+ + H2O <=> perillate + 2 H+ + NADH in the CCO-CYTOSOL. perillyl aldehyde dehydrogenase, encoded by PROQFM164_S01g001147 or LCP9604111_2517.

esculetin biosynthesis
- oxygen + trans-caffeoyl-CoA + 2-oxoglutarate => succinate + CO2 + 2,4,6-trihydroxycinnamoyl-CoA in the CCO-CYTOSOL. no name ENZRXN-23930, encoded by LCP9604111_2248.

uracil degradation III
- (Z)-3-ureidoacrylate peracid + H2O => (Z)-3-peroxyaminoacrylate + carbamate + H+ in the CCO-CYTOSOL. peroxyureidoacrylate/ureidoacrylate amidohydrolase, encoded by LCP9604111_4236.

arsenate detoxification I (glutaredoxin)
- a purine ribonucleoside + arsenate => ribose-1-arsenate + a purine base in the CCO-CYTOSOL. no name ENZRXN-10682, encoded by LCP9604111_9004.
- dihydrolipoate + ribose-1-arsenate + H+ => (R)-lipoate + D-ribofuranose + arsenite in the CCO-CYTOSOL. no name ENZRXN-10683, encoded by LCP9604111_9004.

superpathway of betalain biosynthesis
- dopamine + S-adenosyl-L-methionine => S-adenosyl-L-homocysteine + 3-methoxytyramine + H+ in the CCO-CYTOSOL. no name ENZRXN6666-4125, encoded by PROQFM164_S04g000307 or PROQFM164_S04g000788.

3,4,6-trichlorocatechol degradation
- NADH + 2,5-dichloromaleylacetate => 5-chloromaleylacetate + chloride + NAD+ in the CCO-CYTOSOL. no name ENZRXN-15710, encoded by PROQFM164_S03g000201.

superpathway of aromatic compound degradation via 3-oxoadipate
- H2O + L-kynurenine => L-alanine + H+ + anthranilate in the CCO-CYTOSOL. no name ENZRXN-16789, encoded by PROQFM164_S01g001470 or LCP9604111_7650.

Primary bile acid biosynthesis
- choloyl-CoA + H2O => CoA + H+ + cholate in the CCO-CYTOSOL. no name _3.1.2.27-RXN, encoded by PROQFM164_S08g000124.

linoleate biosynthesis I (plants)
- 2 a ferrocytochrome b5 + oxygen + 2 H+ + a [glycerolipid]-oleate => 2 H2O + 2 a ferricytochrome b5 + a [glycerolipid]-linoleate in the CCO-CYTOSOL. no name ENZRXN-23451, encoded by LCP9604111_1940.

4-methyl-proline biosynthesis
- oxygen + 2-oxoglutarate + L-leucine => CO2 + 5-hydroxy-leucine + succinate in the CCO-CYTOSOL. L-leucine 5-hydroxylase, encoded by PROQFM164_S03g000991.
- 2-oxoglutarate + 5-hydroxy-leucine + oxygen => succinate + 5,5-dihydroxy-leucine + CO2 in the CCO-CYTOSOL. no name ENZRXN-23731, encoded by PROQFM164_S03g000991.

peramine biosynthesis
- (S)-1-pyrroline-5-carboxylate + L-arginine + S-adenosyl-L-methionine + 2 ATP => 2 H+ + H2O + 2 AMP + peramine + 2 diphosphate + S-adenosyl-L-homocysteine in the CCO-CYTOSOL. no name ENZRXN-23334, encoded by PROQFM164_S01g003517 or PROQFM164_S02g002669 or PROQFM164_S02g002671.

cellulose degradation II (fungi)
- beta-D-cellobiose + H2O => 2 D-glucopyranose in the CCO-CYTOSOL. no name ENZRXN-19043, encoded by PROQFM164_S02g003036.

echinomycin and triostin A biosynthesis
- oxygen + triostin A dithiol => hydrogen peroxide + triostin A in the CCO-CYTOSOL. no name ENZRXN-24319, encoded by gliT.

resorcinol degradation
- hydroxyquinol + oxygen => 2-maleylacetate + 2 H+ in the CCO-CYTOSOL. 4-hydroxycatechol 1,2-dioxygenase, encoded by LCP9604111_5916.

N-acetylglucosamine degradation II
- N-acetyl-D-glucosamine + ATP => ADP + H+ + N-acetyl-D-glucosamine 6-phosphate in the CCO-CYTOSOL. no name ENZRXN-23282, encoded by PROQFM164_S03g001039.

Carbon fixation pathways in prokaryotes
- NAD+ + succinate <=> NADH + H+ + fumarate in the CCO-CYTOSOL. no name FUMARATE-REDUCTASE-NADH-RXN, encoded by osm1.

3-hydroxypropanoate cycle
- 3-oxopropanoate + NADPH + H+ => 3-hydroxypropanoate + NADP+ in the CCO-CYTOSOL. no name ENZRXN-14496, encoded by PROQFM164_S02g000977.

L-citrulline biosynthesis
- H2O + L-glutamine => L-glutamate + ammonium in the CCO-CYTOSOL. no name ENZRXN0-2802, encoded by LCP9604111_2730.
- an electron-transfer quinone [CCO-PM-BAC-NEG] + L-proline [CCO-CYTOSOL] => (S)-1-pyrroline-5-carboxylate [CCO-CYTOSOL] + H+ [CCO-CYTOSOL] + an electron-transfer quinol [CCO-PM-BAC-NEG]. no name ENZRXN-10941, encoded by LCP9604111_3023 or LCP9604111_6663.

glycerol degradation V
- NAD+ + glycerol => dihydroxyacetone + H+ + NADH in the CCO-CYTOSOL. no name ENZRXN-4641, encoded by gcy1 or LCP9604111_4828.

unsaturated, even numbered fatty acid beta-oxidation
- a (3R)-3-hydroxyacyl-CoA <=> a trans-2-enoyl-CoA + H2O in the CCO-CYTOSOL. no name ENZRXN-23218, encoded by LCP9604111_2927.
- a trans-3-enoyl-CoA => a trans-2-enoyl-CoA in the CCO-CYTOSOL. no name ENZRXNQT-10753, encoded by PROQFM164_S06g000420.

dibenzothiophene desulfurization
- oxygen + dibenzothiophene + FMNH2 => dibenzothiophene-5-oxide + H+ + FMN + H2O in the CCO-CYTOSOL. no name ENZRXN-563, encoded by LCP9604111_3157.
- oxygen + FMNH2 + dibenzothiophene-5-oxide => H+ + dibenzothiophene-5,5-dioxide + FMN + H2O in the CCO-CYTOSOL. no name ENZRXN-24497, encoded by LCP9604111_3157.

prenylated FMNH2 biosynthesis
- FMNH2 + dimethylallyl phosphate => phosphate + prenylated FMNH2 in the CCO-CYTOSOL. no name ENZRXN-24084, encoded by PROQFM164_S02g003277 or PROQFM164_S05g000855.

D-galactose degradation I (Leloir pathway)
- alpha-D-galactose 1-phosphate + UDP-alpha-D-glucose => alpha-D-glucopyranose 1-phosphate + UDP-alpha-D-galactose in the CCO-CYTOSOL. no name ENZRXN-17913, encoded by LCP9604111_1395.

flavin biosynthesis III (fungi)
- 3 H2O + GTP => 2 H+ + diphosphate + 2,5-diamino-6-(5-phospho-D-ribosylamino)pyrimidin-4(3H)-one + formate in the CCO-CYTOSOL. no name ENZRXN3O-967, encoded by PROQFM164_S01g002455 or PROQFM164_S01g002454.

5'-deoxyadenosine degradation I
- phosphate + 5'-deoxyadenosine <=> adenine + 5-deoxy-alpha-ribose 1-phosphate in the CCO-CYTOSOL. no name RXN-14304, encoded by PROQFM164_S04g000115.

phenolphthiocerol biosynthesis
- H+ + NADPH + C34-phenolphthiodiolenone A => C34-phenolphthiodiolone A + NADP+ in the CCO-CYTOSOL. no name ENZRXN-24387, encoded by LCP9604111_1052.

gallate degradation II
- (1E)-4-oxobut-1-ene-1,2,4-tricarboxylate <=> (1E,3E)-4-hydroxybuta-1,3-diene-1,2,4-tricarboxylate in the CCO-CYTOSOL. no name ENZRXN-18372, encoded by PROQFM164_S01g002606.

astaxanthin biosynthesis (bacteria, fungi, algae)
- oxygen + a reduced electron acceptor + echinenone => 3-hydroxyechinenone + H2O + an oxidized electron acceptor in the CCO-CYTOSOL. no name ENZRXN-13030, encoded by PROQFM164_S04g000106.
- 3-hydroxyechinenone + oxygen => adonirubin + H2O in the CCO-CYTOSOL. no name ENZRXN-13032, encoded by PROQFM164_S04g000106.

myo-inositol biosynthesis
- D-glucopyranose 6-phosphate => 1D-myo-inositol 3-monophosphate in the CCO-CYTOSOL. no name ENZRXN-5201, encoded by LCP9604111_8821.
- 1D-myo-inositol 3-monophosphate + H2O => phosphate + myo-inositol in the CCO-CYTOSOL. no name ENZRXN-5202, encoded by PROQFM164_S02g000609.

drosopterin and aurodrosopterin biosynthesis
- 7,8-dihydropterin + H+ + H2O => ammonium + 7,8-dihydrolumazine in the CCO-CYTOSOL. dihydropterin deaminase, encoded by LCP9604111_6029 or LCP9604111_9065.

Inositol phosphate metabolism
- scyllo-inositol + NADP+ <=> scyllo-inosose + H+ + NADPH in the CCO-CYTOSOL. no name ENZRXN-21537, encoded by LCP9604111_3459.
- a myo-inositol monophosphate + H2O => myo-inositol + phosphate in the CCO-CYTOSOL. no name ENZRXN-17083, encoded by PROQFM164_S02g000609 or LCP9604111_6073.

inosine 5'-phosphate degradation
- xanthosine + phosphate => xanthine + alpha-D-ribose-1-phosphate in the CCO-CYTOSOL. no name ENZRXN-1424, encoded by LCP9604111_9004.

tetrapyrrole biosynthesis II (from glycine)
- succinyl-CoA + H+ + glycine => CO2 + 5-aminolevulinate + CoA in the CCO-CYTOSOL. no name ENZRXN66-2645, encoded by hemA.

nucleoside and nucleotide degradation (archaea)
- cytidine + ATP => H+ + ADP + CMP in the CCO-CYTOSOL. no name ENZRXN-21368, encoded by PROQFM164_S05g000133.
- phosphate + guanosine => guanine + alpha-D-ribose-1-phosphate in the CCO-CYTOSOL. no name ENZRXN-15806, encoded by LCP9604111_9004.

trans-zeatin biosynthesis
- trans-zeatin riboside monophosphate + H2O => D-ribofuranose 5-phosphate + trans-zeatin in the CCO-CYTOSOL. no name ENZRXN-17829, encoded by PROQFM164_S06g000502.
- N6-(Delta2-isopentenyl)-adenosine 5'-monophosphate + H2O => N6-dimethylallyladenine + D-ribofuranose 5-phosphate in the CCO-CYTOSOL. no name ENZRXN-17828, encoded by PROQFM164_S06g000502.

superpathway of L-methionine biosynthesis (by sulfhydrylation)
- a reduced thioredoxin + 3'-phosphoadenylyl-sulfate => an oxidized thioredoxin + adenosine 3',5'-bisphosphate + sulfite + 2 H+ in the CCO-CYTOSOL. no name ENZRXN-13140, encoded by met16.
- sulfite + 5 H+ + 3 NADPH => hydrogen sulfide + 3 NADP+ + 3 H2O in the CCO-CYTOSOL. no name ENZRXN-685, encoded by (PROQFM164_S02g001226) and (PROQFM164_S04g000365).

C20 prostanoid biosynthesis
- prostaglandin F2alpha + NADP+ <=> NADPH + H+ + prostaglandin D2 in the CCO-CYTOSOL. no name ENZRXN66-1508, encoded by LCP9604111_1808 or LCP9604111_3006.

D-galacturonate degradation III
- aldehydo-L-galactonate => H2O + 2-dehydro-3-deoxy-L-galactonate in the CCO-CYTOSOL. no name ENZRXN-17741, encoded by PROQFM164_S01g001561.
- 2-dehydro-3-deoxy-L-galactonate => L-glyceraldehyde + pyruvate in the CCO-CYTOSOL. no name ENZRXN-17742, encoded by LCP9604111_2703.

10-cis-heptadecenoyl-CoA degradation (yeast)
- H+ + NADPH + 2-trans, 4-cis-undecadienoyl-CoA => NADP+ + 3-trans-undecenoyl-CoA in the CCO-CYTOSOL. no name ENZRXN-22011, encoded by PROQFM164_S04g000817.
- 3-trans-undecenoyl-CoA => 2-trans-undecenoyl-CoA in the CCO-CYTOSOL. no name ENZRXN-22012, encoded by PROQFM164_S06g000420.

glycogen degradation I
- phosphate + maltotetraose => maltotriose + alpha-D-glucopyranose 1-phosphate in the CCO-CYTOSOL. no name MALDEXPHOSPHORYL-ENZRXN, encoded by PROQFM164_S01g002482.

Ascorbate and aldarate metabolism
- 2 H2O + D-glucurono-6,3-lactone + NAD+ <=> D-glucarate + 3 H+ + NADH in the CCO-CYTOSOL. no name RXN-14225, encoded by PROQFM164_S01g001147 or LCP9604111_2517.

fusaric acid biosynthesis
- a holo-[acyl-carrier protein] + 3 acetyl-CoA + 3 NADPH + 3 H+ => CO2 + 3 CoA + 3 NADP+ + a triketide-[acp] + H2O in the CCO-CYTOSOL. fusaric acid polyketide synthase, encoded by PROQFM164_S01g000813 or LCP9604111_703.

retinol biosynthesis
- an all-trans-retinyl ester + H2O => all-trans-retinol + H+ + a long-chain fatty acid in the CCO-CYTOSOL. all-trans retinyl-ester hydrolase, encoded by LCP9604111_6294 or LCP9604111_6295.
- oxygen + all-trans-beta-carotene => 2 all-trans-retinal in the CCO-CYTOSOL. no name ENZRXN-20391, encoded by PROQFM164_S04g000030.

quinate degradation II
- NAD+ + L-quinate => H+ + NADH + 3-dehydroquinate in the CCO-CYTOSOL. no name ENZRXN-17380, encoded by LCP9604111_7846.

L-arginine degradation IV (arginine decarboxylase/agmatine deiminase pathway)
- H2O + agmatine => N-carbamoylputrescine + ammonium in the CCO-CYTOSOL. no name ENZRXN-20345, encoded by PROQFM164_S01g001425 or LCP9604111_5507.

superpathway of ubiquinol-6 biosynthesis (eukaryotic)
- 4-hydroxybenzoate_CCO-CYTOSOL + ALL-TRANS-HEXAPRENYL-DIPHOSPHATE_CCO-CYTOSOL => 3-HEXAPRENYL-4-HYDROXYBENZOATE_CCO-CYTOSOL + diphosphate in the CCO-CYTOSOL. no name ENZRXN-14566, encoded by LCP9604111_1559.
- H+ + NADPH + oxygen + 3-HEXAPRENYL-4-HYDROXYBENZOATE_CCO-CYTOSOL => 3-HEXAPRENYL-45-DIHYDROXYBENZOATE_CCO-CYTOSOL + NADP+ + H2O in the CCO-CYTOSOL. no name ENZRXN-21484, encoded by LCP9604111_7630.

Tryptophan metabolism
- NADP+ + indole-3-ethanol <=> H+ + indole acetaldehyde + NADPH in the CCO-CYTOSOL. no name _1.1.1.191-RXN, encoded by PROQFM164_S04g000488.

L-arginine degradation I (arginase pathway)
- NAD+ + L-glutamate-5-semialdehyde + H2O => 2 H+ + NADH + L-glutamate in the CCO-CYTOSOL. no name PYRROLINECARBDEHYDROG-ENZRXN, encoded by prnC.

cyclohexanol degradation
- NAD+ + cyclohexanol => cyclohexanone + H+ + NADH in the CCO-CYTOSOL. no name ENZRXN-3284, encoded by PROQFM164_S02g001507.
- cyclohexanone + H+ + oxygen + NADPH => epsilon-caprolactone + NADP+ + H2O in the CCO-CYTOSOL. no name ENZRXN-3285, encoded by LCP9604111_7998.

2-methylpropene degradation
- NAD+ + H2O + 2-hydroxy-2-methylpropanal => 2-hydroxy-2-methylpropanoate + 2 H+ + NADH in the CCO-CYTOSOL. no name ENZRXN-24759, encoded by PROQFM164_S02g000407.

hemoglobin degradation
- H2O + a large peptide (20 AA) => a small peptide in the CCO-CYTOSOL. no name ENZRXN-17426, encoded by cym1.

taurine biosynthesis I
- H+ + L-cysteate <=> CO2 + taurine in the CCO-CYTOSOL. no name ENZRXN-14177, encoded by PROQFM164_S02g000702.

phosphinothricin tripeptide biosynthesis
- a PhsC non-ribosomal peptide synthase + L-alanine + ATP + N-acetyldemethylphosphinothricinyl-L-alanyl-[PhsB non-ribosomal peptide synthase] => H+ + N-acetyldemethylphosphinothricinyl-L-alanyl-L-alanyl-[PhsC non-ribosomal peptide synthase] + AMP + a PhsB non-ribosomal peptide synthase + diphosphate in the CCO-CYTOSOL. no name ENZRXN-24351, encoded by PROQFM164_S01g001502 or LCP9604111_8610.

ammonia assimilation cycle III
- L-glutamate + ATP + ammonium => L-glutamine + H+ + ADP + phosphate in the CCO-CYTOSOL. type I glutamate--ammonia ligase, encoded by glnA.
- 2-oxoglutarate + NADPH + H+ + L-glutamine => 2 L-glutamate + NADP+ in the CCO-CYTOSOL. no name GLUTAMATESYN-ENZRXN, encoded by PROQFM164_S04g000448.

trans-3-hydroxy-L-proline degradation
- trans-3-hydroxy-L-proline => H2O + H+ + 1-pyrroline-2-carboxylate in the CCO-CYTOSOL. no name ENZRXN-22880, encoded by LCP9604111_3934.

acrylate degradation
- acrylate + H+ + CoA => H2O + acryloyl-CoA in the CCO-CYTOSOL. no name ENZRXN-17194, encoded by LCP9604111_8855.

geranylgeranyl diphosphate biosynthesis
- (2E,6E)-farnesyl diphosphate + isopentenyl diphosphate => diphosphate + geranylgeranyl diphosphate in the CCO-CYTOSOL. no name ENZRXN-16604, encoded by LCP9604111_7861.

L-tryptophan degradation X (mammalian, via tryptamine)
- H2O + indole acetaldehyde + NAD+ => NADH + 2 H+ + indole-3-acetate in the CCO-CYTOSOL. no name ENZRXN66-5921, encoded by PROQFM164_S01g001147.

xylitol degradation
- xylitol + NAD+ => H+ + NADH + D-xylulose in the CCO-CYTOSOL. no name ENZRXN-14041, encoded by LCP9604111_7299.

L-arginine degradation VII (arginase 3 pathway)
- L-arginine + H2O => urea + L-ornithine in the CCO-CYTOSOL. no name ENZRXN-16766, encoded by LCP9604111_637.

glycine betaine biosynthesis III (plants)
- 2 H+ + oxygen + choline + 2 a reduced ferredoxin [iron-sulfur] cluster => betaine aldehyde hydrate + H2O + 2 an oxidized ferredoxin [iron-sulfur] cluster in the CCO-CYTOSOL. no name ENZRXN-3385, encoded by LCP9604111_62.

tRNA-uridine 2-thiolation (mammalian mitochondria)
- taurine + an oxidized electron acceptor + a uridine in tRNA + GTP + a 5,10-methylene-tetrahydrofolate + H2O <=> a reduced electron acceptor + GDP + a 5-taurinomethyluridine in tRNA + a 7,8-dihydrofolate + 2 H+ + phosphate in the CCO-CYTOSOL. no name ENZRXN-23989, encoded by (PROQFM164_S06g000567) and (LCP9604111_9292).